Regulon: GSMUA_Achr8G30180_001 targets (part 2 of 5)
Species: Musa acuminata
Database: PlantRegMap
Method: promoter scan with the factor's binding motif, no further support

Genes with the motif in their promoter, continued:
GSMUA_Achr9G17440_001, GSMUA_Achr7G09790_001, GSMUA_Achr11G23030_001, GSMUA_Achr8G03670_001, GSMUA_Achr8G03030_001, GSMUA_Achr8G22290_001, GSMUA_Achr11G25090_001, GSMUA_Achr4G01910_001, GSMUA_Achr8G03000_001, GSMUA_Achr11G09900_001, GSMUA_Achr8G22770_001, GSMUA_Achr7G01860_001, GSMUA_Achr8G30540_001, GSMUA_Achr1G12740_001, GSMUA_Achr10G28030_001, GSMUA_AchrUn_randomG17460_001, GSMUA_Achr5G26930_001, GSMUA_Achr9G13150_001, GSMUA_Achr7G02740_001, GSMUA_Achr10G30340_001, GSMUA_AchrUn_randomG17140_001, GSMUA_Achr6G33510_001, GSMUA_Achr7G02490_001, GSMUA_Achr3G00140_001, GSMUA_Achr7G11640_001,
GSMUA_Achr4G19080_001, GSMUA_Achr11G17850_001, GSMUA_Achr3G10730_001, GSMUA_Achr6G27160_001, GSMUA_Achr11G08360_001, GSMUA_AchrUn_randomG02570_001, GSMUA_Achr6G16713_001, GSMUA_Achr6G29250_001, GSMUA_Achr10G20840_001, GSMUA_Achr7G18750_001, GSMUA_Achr2G22160_001, GSMUA_Achr10G30380_001, GSMUA_Achr5G15470_001, GSMUA_Achr4G00290_001, GSMUA_Achr6G07720_001, GSMUA_Achr5G12280_001, GSMUA_Achr7G08120_001, GSMUA_Achr10G29730_001, GSMUA_Achr2G16990_001, GSMUA_Achr9G08260_001, GSMUA_Achr11G24730_001, GSMUA_Achr11G03910_001, GSMUA_Achr3G21140_001, GSMUA_Achr11G13490_001, GSMUA_Achr7G23330_001,
GSMUA_Achr7G04510_001, GSMUA_Achr1G06710_001, GSMUA_AchrUn_randomG22890_001, GSMUA_Achr3G29710_001, GSMUA_Achr9G17330_001, GSMUA_Achr4G28160_001, GSMUA_Achr8G21380_001, GSMUA_Achr3G27370_001, GSMUA_Achr5G27020_001, GSMUA_Achr11G12420_001, GSMUA_Achr8G08760_001, GSMUA_Achr1G25720_001, GSMUA_Achr9G03530_001, GSMUA_Achr5G28990_001, GSMUA_Achr11G17110_001, GSMUA_Achr4G11250_001, GSMUA_Achr1G00590_001, GSMUA_Achr8G07540_001, GSMUA_Achr9G04730_001, GSMUA_Achr8G18110_001, GSMUA_Achr5G28230_001, GSMUA_Achr11G21800_001, GSMUA_Achr8G13550_001, GSMUA_AchrUn_randomG19100_001, GSMUA_Achr4G04650_001,
GSMUA_Achr5G03930_001, GSMUA_Achr9G30210_001, GSMUA_Achr5G01670_001, GSMUA_Achr6G12940_001, GSMUA_Achr5G04050_001, GSMUA_Achr9G04830_001, GSMUA_AchrUn_randomG19640_001, GSMUA_Achr6G29040_001, GSMUA_Achr2G14800_001, GSMUA_Achr4G26080_001, GSMUA_Achr1G06700_001, GSMUA_Achr3G19060_001, GSMUA_Achr1G17780_001, GSMUA_Achr9G23520_001, GSMUA_Achr11G00270_001, GSMUA_Achr5G08410_001, GSMUA_Achr8G10900_001, GSMUA_Achr9G28850_001, GSMUA_Achr3G21740_001, GSMUA_Achr5G06630_001, GSMUA_Achr5G11890_001, GSMUA_Achr11G20480_001, GSMUA_Achr5G12300_001, GSMUA_Achr9G19120_001, GSMUA_Achr5G10020_001,
GSMUA_Achr3G29220_001, GSMUA_Achr9G23240_001, GSMUA_Achr9G05360_001, GSMUA_Achr3G21110_001, GSMUA_AchrUn_randomG24800_001, GSMUA_Achr3G29790_001, GSMUA_Achr4G02380_001, GSMUA_Achr11G26410_001, GSMUA_Achr9G01270_001, GSMUA_Achr5G03070_001, GSMUA_Achr1G17900_001, GSMUA_Achr5G29550_001, GSMUA_Achr8G23210_001, GSMUA_Achr4G10870_001, GSMUA_Achr8G11650_001, GSMUA_Achr11G02250_001, GSMUA_AchrUn_randomG14640_001, GSMUA_Achr7G04020_001, GSMUA_Achr11G09150_001, GSMUA_Achr9G13632_001, GSMUA_Achr4G26720_001, GSMUA_Achr8G14780_001, GSMUA_Achr3G24800_001, GSMUA_Achr3G00630_001, GSMUA_Achr7G26370_001,
GSMUA_Achr4G05370_001, GSMUA_Achr6G17410_001, GSMUA_Achr11G25630_001, GSMUA_Achr8G18320_001, GSMUA_Achr8G11260_001, GSMUA_Achr9G18360_001, GSMUA_AchrUn_randomG28870_001, GSMUA_Achr11G21630_001, GSMUA_Achr2G17750_001, GSMUA_Achr5G18800_001, GSMUA_Achr10G19430_001, GSMUA_Achr5G21800_001, GSMUA_Achr4G08940_001, GSMUA_Achr1G13420_001, GSMUA_Achr10G23890_001, GSMUA_Achr4G20450_001, GSMUA_Achr3G14270_001, GSMUA_Achr9G28300_001, GSMUA_Achr2G19070_001, GSMUA_Achr5G11710_001, GSMUA_Achr1G08210_001, GSMUA_Achr6G15392_001, GSMUA_Achr10G17890_001, GSMUA_AchrUn_randomG19900_001, GSMUA_AchrUn_randomG00780_001,
GSMUA_Achr3G05120_001, GSMUA_Achr4G31990_001, GSMUA_Achr8G05220_001, GSMUA_Achr8G09210_001, GSMUA_Achr11G00810_001, GSMUA_Achr4G23890_001, GSMUA_Achr7G04410_001, GSMUA_Achr11G12450_001, GSMUA_Achr5G09340_001, GSMUA_Achr10G02460_001, GSMUA_AchrUn_randomG20980_001, GSMUA_Achr4G21880_001, GSMUA_Achr1G18570_001, GSMUA_Achr4G25540_001, GSMUA_Achr5G01210_001, GSMUA_Achr7G10980_001, GSMUA_Achr5G21000_001, GSMUA_Achr2G06290_001, GSMUA_Achr3G23800_001, GSMUA_Achr4G04820_001, GSMUA_Achr11G00150_001, GSMUA_Achr11G03390_001, GSMUA_Achr8G00370_001, GSMUA_Achr11G21810_001, GSMUA_Achr4G23510_001,
GSMUA_Achr8G11050_001, GSMUA_Achr8G28980_001, GSMUA_Achr5G10362_001, GSMUA_Achr3G13660_001, GSMUA_Achr5G01660_001, GSMUA_Achr3G02900_001, GSMUA_Achr2G14720_001, GSMUA_Achr3G23890_001, GSMUA_Achr7G18160_001, GSMUA_Achr11G20620_001, GSMUA_Achr1G22600_001, GSMUA_Achr5G14710_001, GSMUA_Achr8G04590_001, GSMUA_Achr3G01130_001, GSMUA_Achr11G19470_001, GSMUA_Achr11G06220_001, GSMUA_Achr8G13210_001, GSMUA_Achr9G19130_001, GSMUA_Achr9G01870_001, GSMUA_Achr7G17910_001, GSMUA_AchrUn_randomG24970_001, GSMUA_Achr10G09530_001, GSMUA_Achr10G05530_001, GSMUA_Achr5G07320_001, GSMUA_Achr5G26950_001,
GSMUA_Achr9G23020_001, GSMUA_Achr7G05220_001, GSMUA_Achr2G10130_001, GSMUA_Achr11G24210_001, GSMUA_Achr6G06110_001, GSMUA_Achr6G19180_001, GSMUA_Achr7G14890_001, GSMUA_Achr9G30230_001, GSMUA_Achr4G01210_001, GSMUA_Achr1G24290_001, GSMUA_Achr10G21220_001, GSMUA_Achr8G02980_001, GSMUA_Achr5G18510_001, GSMUA_Achr6G13550_001, GSMUA_AchrUn_randomG15590_001, GSMUA_Achr3G16510_001, GSMUA_Achr9G21160_001, GSMUA_Achr8G27640_001, GSMUA_Achr7G07820_001, GSMUA_Achr9G15740_001, GSMUA_AchrUn_randomG15520_001, GSMUA_Achr6G06482_001, GSMUA_Achr5G09140_001, GSMUA_Achr1G14090_001, GSMUA_Achr4G07580_001,
GSMUA_Achr11G20610_001, GSMUA_AchrUn_randomG24540_001, GSMUA_Achr6G02190_001, GSMUA_Achr3G13110_001, GSMUA_Achr5G14780_001, GSMUA_Achr6G15510_001, GSMUA_Achr7G15960_001, GSMUA_Achr1G11160_001, GSMUA_Achr3G09540_001, GSMUA_Achr4G14710_001, GSMUA_Achr6G16715_001, GSMUA_Achr2G11310_001, GSMUA_Achr4G33140_001, GSMUA_Achr10G23050_001, GSMUA_Achr4G22310_001, GSMUA_AchrUn_randomG03770_001, GSMUA_Achr2G03240_001, GSMUA_Achr8G29410_001, GSMUA_AchrUn_randomG04890_001, GSMUA_Achr7G26240_001, GSMUA_Achr6G03960_001, GSMUA_Achr11G08640_001, GSMUA_Achr4G32680_001, GSMUA_Achr7G01630_001, GSMUA_Achr4G28990_001,
GSMUA_Achr2G06570_001, GSMUA_Achr7G13470_001, GSMUA_Achr10G03170_001, GSMUA_Achr11G10550_001, GSMUA_Achr2G19080_001, GSMUA_Achr3G30020_001, GSMUA_Achr6G34340_001, GSMUA_Achr5G18060_001, GSMUA_Achr9G10480_001, GSMUA_Achr5G22670_001, GSMUA_Achr4G24160_001, GSMUA_Achr6G07770_001, GSMUA_Achr11G10540_001, GSMUA_Achr6G24230_001, GSMUA_Achr2G20650_001, GSMUA_Achr7G24420_001, GSMUA_Achr9G18800_001, GSMUA_Achr4G24320_001, GSMUA_Achr11G16580_001, GSMUA_Achr4G02450_001, GSMUA_Achr10G11930_001, GSMUA_AchrUn_randomG04340_001, GSMUA_Achr8G25270_001, GSMUA_Achr1G14520_001, GSMUA_Achr2G08940_001,
GSMUA_Achr2G20040_001, GSMUA_Achr3G12390_001, GSMUA_Achr11G01140_001, GSMUA_Achr10G25240_001, GSMUA_Achr4G31980_001, GSMUA_Achr5G02910_001, GSMUA_Achr8G30130_001, GSMUA_Achr10G05172_001, GSMUA_AchrUn_randomG12390_001, GSMUA_Achr2G19340_001, GSMUA_Achr8G18250_001, GSMUA_Achr4G03570_001, GSMUA_Achr10G26460_001, GSMUA_Achr11G01760_001, GSMUA_Achr9G02810_001, GSMUA_AchrUn_randomG02700_001, GSMUA_Achr8G27160_001, GSMUA_AchrUn_randomG00180_001, GSMUA_Achr5G28930_001, GSMUA_Achr8G00130_001, GSMUA_Achr11G00890_001, GSMUA_Achr2G01660_001, GSMUA_Achr10G22400_001, GSMUA_Achr4G00730_001, GSMUA_Achr8G05810_001,
GSMUA_Achr9G20360_001, GSMUA_Achr7G03760_001, GSMUA_Achr6G09940_001, GSMUA_Achr10G30910_001, GSMUA_Achr6G01450_001, GSMUA_Achr8G18860_001, GSMUA_Achr4G07840_001, GSMUA_Achr5G07850_001, GSMUA_Achr5G20380_001, GSMUA_Achr1G24720_001, GSMUA_AchrUn_randomG17420_001, GSMUA_Achr3G27630_001, GSMUA_Achr11G24780_001, GSMUA_AchrUn_randomG19250_001, GSMUA_Achr5G04520_001, GSMUA_Achr7G26930_001, GSMUA_Achr3G02460_001, GSMUA_Achr9G14070_001, GSMUA_Achr10G24680_001, GSMUA_Achr1G19810_001, GSMUA_Achr6G23530_001, GSMUA_Achr6G00200_001, GSMUA_Achr3G20320_001, GSMUA_Achr8G05250_001, GSMUA_Achr8G14520_001,
GSMUA_Achr9G14040_001, GSMUA_Achr7G20460_001, GSMUA_Achr8G16580_001, GSMUA_Achr6G20075_001, GSMUA_Achr10G16670_001, GSMUA_Achr4G00670_001, GSMUA_Achr4G18800_001, GSMUA_Achr9G02170_001, GSMUA_Achr8G16230_001, GSMUA_Achr8G15060_001, GSMUA_Achr7G07050_001, GSMUA_Achr2G20480_001, GSMUA_Achr10G25560_001, GSMUA_Achr3G05190_001, GSMUA_Achr1G14760_001, GSMUA_Achr3G15610_001, GSMUA_Achr3G22600_001, GSMUA_Achr5G04320_001, GSMUA_Achr8G30580_001, GSMUA_AchrUn_randomG10250_001, GSMUA_Achr2G20490_001, GSMUA_Achr10G12120_001, GSMUA_Achr1G12210_001, GSMUA_Achr10G20310_001, GSMUA_Achr10G16030_001,
GSMUA_Achr10G06370_001, GSMUA_Achr5G01750_001, GSMUA_Achr1G26650_001, GSMUA_Achr1G10370_001, GSMUA_AchrUn_randomG09290_001, GSMUA_Achr4G24140_001, GSMUA_Achr4G07480_001, GSMUA_Achr5G06820_001, GSMUA_Achr11G04650_001, GSMUA_Achr6G04280_001, GSMUA_Achr2G22080_001, GSMUA_Achr8G26670_001, GSMUA_Achr6G05200_001, GSMUA_Achr10G00480_001, GSMUA_Achr6G04010_001, GSMUA_Achr9G26240_001, GSMUA_Achr6G24050_001, GSMUA_Achr3G22440_001, GSMUA_Achr7G13490_001, GSMUA_Achr2G17230_001, GSMUA_Achr6G28020_001, GSMUA_Achr3G30450_001, GSMUA_Achr1G00340_001, GSMUA_Achr9G01160_001, GSMUA_Achr1G03890_001,
GSMUA_Achr2G05940_001, GSMUA_Achr4G06100_001, GSMUA_Achr8G20890_001, GSMUA_Achr1G06440_001, GSMUA_Achr9G00490_001, GSMUA_Achr6G22700_001, GSMUA_Achr8G04850_001, GSMUA_Achr2G16210_001, GSMUA_Achr3G30780_001, GSMUA_Achr1G17370_001, GSMUA_Achr5G11880_001, GSMUA_Achr4G05470_001, GSMUA_Achr11G12520_001, GSMUA_Achr1G13040_001, GSMUA_Achr7G05450_001, GSMUA_Achr3G19030_001, GSMUA_Achr10G30450_001, GSMUA_Achr7G11580_001, GSMUA_Achr1G15950_001, GSMUA_Achr4G19880_001, GSMUA_Achr3G06960_001, GSMUA_Achr9G08690_001, GSMUA_Achr9G12090_001, GSMUA_Achr4G21450_001, GSMUA_Achr3G24740_001,
GSMUA_AchrUn_randomG08560_001, GSMUA_Achr2G09790_001, GSMUA_Achr6G27510_001, GSMUA_Achr5G08700_001, GSMUA_Achr4G14170_001, GSMUA_Achr6G26450_001, GSMUA_Achr3G00660_001, GSMUA_Achr3G01840_001, GSMUA_Achr2G18210_001, GSMUA_Achr11G13500_001, GSMUA_Achr3G08380_001, GSMUA_Achr5G04530_001, GSMUA_Achr7G17040_001, GSMUA_Achr5G11120_001, GSMUA_Achr11G07840_001, GSMUA_Achr4G26890_001, GSMUA_Achr7G26970_001, GSMUA_Achr3G11090_001, GSMUA_Achr6G23260_001, GSMUA_Achr6G26340_001, GSMUA_Achr8G19800_001, GSMUA_Achr8G29190_001, GSMUA_Achr7G00590_001, GSMUA_Achr11G09610_001, GSMUA_Achr8G27400_001,
GSMUA_Achr9G15340_001, GSMUA_Achr11G15000_001, GSMUA_Achr11G01770_001, GSMUA_Achr6G25590_001, GSMUA_Achr10G03230_001, GSMUA_AchrUn_randomG15570_001, GSMUA_Achr4G10220_001, GSMUA_Achr4G19840_001, GSMUA_Achr7G21260_001, GSMUA_Achr4G01200_001, GSMUA_Achr10G20480_001, GSMUA_Achr5G13700_001, GSMUA_Achr10G05170_001, GSMUA_Achr10G00960_001, GSMUA_Achr8G10790_001, GSMUA_Achr7G27360_001, GSMUA_Achr8G08000_001, GSMUA_Achr11G24260_001, GSMUA_Achr6G14750_001, GSMUA_Achr7G00610_001, GSMUA_Achr7G01560_001, GSMUA_Achr3G16910_001, GSMUA_Achr7G08910_001, GSMUA_Achr11G08930_001, GSMUA_Achr2G16260_001,
GSMUA_Achr10G03270_001, GSMUA_Achr8G20250_001, GSMUA_AchrUn_randomG27470_001, GSMUA_Achr2G19760_001, GSMUA_Achr9G26200_001, GSMUA_Achr1G02660_001, GSMUA_Achr3G25600_001, GSMUA_Achr9G02610_001, GSMUA_Achr3G12410_001, GSMUA_Achr4G10380_001, GSMUA_Achr1G20600_001, GSMUA_Achr7G08420_001, GSMUA_Achr11G09260_001, GSMUA_Achr10G22050_001, GSMUA_Achr9G24530_001, GSMUA_Achr3G07020_001, GSMUA_Achr1G25890_001, GSMUA_Achr4G22000_001, GSMUA_Achr8G20660_001, GSMUA_Achr3G32040_001, GSMUA_Achr9G13040_001, GSMUA_Achr1G20110_001, GSMUA_Achr10G03600_001, GSMUA_AchrUn_randomG07480_001, GSMUA_Achr6G15830_001,
GSMUA_Achr7G26810_001, GSMUA_Achr3G11770_001, GSMUA_Achr10G29020_001, GSMUA_Achr1G03200_001, GSMUA_Achr2G11270_001, GSMUA_Achr2G17520_001, GSMUA_Achr3G04920_001, GSMUA_AchrUn_randomG07470_001, GSMUA_Achr5G12430_001, GSMUA_Achr8G18010_001, GSMUA_Achr9G19220_001, GSMUA_Achr7G12960_001, GSMUA_Achr7G03190_001, GSMUA_AchrUn_randomG12910_001, GSMUA_Achr9G07210_001, GSMUA_Achr9G01800_001, GSMUA_Achr9G06050_001, GSMUA_Achr2G19920_001, GSMUA_Achr1G01550_001, GSMUA_Achr4G32760_001, GSMUA_Achr9G29480_001, GSMUA_Achr4G20980_001, GSMUA_Achr8G29720_001, GSMUA_Achr3G32060_001, GSMUA_Achr9G26000_001,
GSMUA_Achr5G07110_001, GSMUA_Achr7G27640_001, GSMUA_Achr7G02590_001, GSMUA_Achr6G22890_001, GSMUA_Achr9G19750_001, GSMUA_AchrUn_randomG16990_001, GSMUA_Achr3G03850_001, GSMUA_Achr9G00760_001, GSMUA_Achr8G03110_001, GSMUA_Achr1G04510_001, GSMUA_Achr2G21590_001, GSMUA_Achr5G20710_001, GSMUA_AchrUn_randomG22800_001, GSMUA_Achr5G14010_001, GSMUA_Achr9G08940_001, GSMUA_Achr10G05930_001, GSMUA_Achr7G01050_001, GSMUA_Achr2G14160_001, GSMUA_AchrUn_randomG16870_001, GSMUA_Achr9G01260_001, GSMUA_Achr6G29670_001, GSMUA_Achr8G32530_001, GSMUA_Achr4G33200_001, GSMUA_Achr11G22030_001, GSMUA_Achr8G23520_001,
GSMUA_Achr8G29380_001, GSMUA_Achr3G13200_001, GSMUA_Achr10G27280_001, GSMUA_Achr7G05460_001, GSMUA_Achr2G08500_001, GSMUA_Achr9G04490_001, GSMUA_Achr5G02720_001, GSMUA_Achr8G31050_001, GSMUA_Achr1G11940_001, GSMUA_Achr9G02160_001, GSMUA_Achr5G24590_001, GSMUA_Achr7G07760_001, GSMUA_Achr9G05060_001, GSMUA_Achr8G18570_001, GSMUA_AchrUn_randomG12570_001, GSMUA_Achr6G32910_001, GSMUA_Achr5G07450_001, GSMUA_Achr4G07230_001, GSMUA_Achr5G28860_001, GSMUA_Achr3G22570_001, GSMUA_Achr4G15550_001, GSMUA_Achr6G35000_001, GSMUA_Achr10G09880_001, GSMUA_Achr10G26740_001, GSMUA_Achr8G19290_001,
GSMUA_Achr4G04110_001, GSMUA_Achr1G10680_001, GSMUA_Achr4G09790_001, GSMUA_Achr1G03670_001, GSMUA_Achr4G21900_001, GSMUA_Achr5G23550_001, GSMUA_Achr9G28720_001, GSMUA_Achr2G06760_001, GSMUA_AchrUn_randomG04290_001, GSMUA_Achr11G06930_001, GSMUA_Achr5G26850_001, GSMUA_Achr5G15650_001, GSMUA_Achr1G05090_001, GSMUA_Achr3G03510_001, GSMUA_Achr11G07050_001, GSMUA_Achr3G32160_001, GSMUA_Achr11G01220_001, GSMUA_Achr7G23890_001, GSMUA_Achr1G18980_001, GSMUA_Achr3G23700_001, GSMUA_Achr8G15350_001, GSMUA_Achr8G13960_001, GSMUA_Achr2G15360_001, GSMUA_Achr11G07590_001, GSMUA_Achr6G34220_001,
GSMUA_Achr4G32460_001, GSMUA_Achr2G11900_001, GSMUA_Achr9G11570_001, GSMUA_Achr1G03280_001, GSMUA_Achr5G13520_001, GSMUA_Achr2G01410_001, GSMUA_Achr2G02360_001, GSMUA_Achr11G22600_001, GSMUA_Achr1G20150_001, GSMUA_Achr4G23320_001, GSMUA_Achr6G30410_001, GSMUA_Achr11G07940_001, GSMUA_Achr1G15230_001, GSMUA_Achr7G09650_001, GSMUA_Achr10G07330_001, GSMUA_Achr7G11400_001, GSMUA_Achr6G19140_001, GSMUA_Achr1G14770_001, GSMUA_Achr1G27030_001, GSMUA_Achr4G18730_001, GSMUA_Achr3G00710_001, GSMUA_Achr10G02360_001, GSMUA_Achr11G00100_001, GSMUA_Achr10G03340_001, GSMUA_Achr9G12240_001,
GSMUA_Achr5G17760_001, GSMUA_Achr8G10060_001, GSMUA_Achr1G22500_001, GSMUA_AchrUn_randomG25910_001, GSMUA_Achr1G14680_001, GSMUA_Achr8G15780_001, GSMUA_Achr6G33050_001, GSMUA_Achr10G01100_001, GSMUA_Achr4G06650_001, GSMUA_Achr6G26740_001, GSMUA_Achr11G16320_001, GSMUA_Achr1G08720_001, GSMUA_Achr2G09520_001, GSMUA_Achr1G06090_001, GSMUA_Achr1G08110_001, GSMUA_Achr11G15710_001, GSMUA_Achr1G19820_001, GSMUA_Achr4G05630_001, GSMUA_Achr3G30840_001, GSMUA_Achr9G24270_001, GSMUA_Achr6G17340_001, GSMUA_Achr5G00670_001, GSMUA_Achr11G04110_001, GSMUA_Achr5G02420_001, GSMUA_Achr3G11280_001,
GSMUA_Achr4G11800_001, GSMUA_Achr3G13090_001, GSMUA_Achr2G13450_001, GSMUA_Achr3G06780_001, GSMUA_Achr10G30000_001, GSMUA_Achr10G17480_001, GSMUA_Achr6G22420_001, GSMUA_AchrUn_randomG08720_001, GSMUA_Achr8G13990_001, GSMUA_Achr2G19090_001, GSMUA_Achr11G02760_001, GSMUA_Achr11G18870_001, GSMUA_Achr9G01740_001, GSMUA_Achr8G04530_001, GSMUA_Achr8G28050_001, GSMUA_Achr1G05280_001, GSMUA_Achr8G27330_001, GSMUA_Achr11G07852_001, GSMUA_Achr3G06790_001, GSMUA_Achr5G20770_001, GSMUA_Achr7G23700_001, GSMUA_Achr5G02030_001, GSMUA_Achr3G07050_001, GSMUA_Achr3G21100_001, GSMUA_Achr8G06660_001,
GSMUA_Achr9G26570_001, GSMUA_Achr3G13720_001, GSMUA_Achr1G17030_001, GSMUA_Achr6G25610_001, GSMUA_AchrUn_randomG17440_001, GSMUA_AchrUn_randomG08680_001, GSMUA_Achr1G21580_001, GSMUA_Achr8G06110_001, GSMUA_Achr8G03910_001, GSMUA_Achr2G07200_001, GSMUA_Achr3G18950_001, GSMUA_Achr3G05440_001, GSMUA_Achr3G19240_001, GSMUA_Achr5G06100_001, GSMUA_Achr1G24190_001, GSMUA_Achr1G18330_001, GSMUA_Achr3G01700_001, GSMUA_Achr11G26040_001, GSMUA_AchrUn_randomG00700_001, GSMUA_Achr6G27800_001, GSMUA_Achr4G32500_001, GSMUA_Achr5G14930_001, GSMUA_Achr11G19810_001, GSMUA_Achr5G24990_001, GSMUA_Achr6G06240_001,
GSMUA_Achr2G13650_001, GSMUA_Achr4G08300_001, GSMUA_Achr1G06890_001, GSMUA_Achr8G29570_001, GSMUA_Achr9G06300_001, GSMUA_Achr10G06090_001, GSMUA_Achr1G20800_001, GSMUA_Achr11G22330_001, GSMUA_Achr11G21990_001, GSMUA_Achr6G17530_001, GSMUA_Achr11G20500_001, GSMUA_Achr1G23580_001, GSMUA_AchrUn_randomG19490_001, GSMUA_Achr7G01830_001, GSMUA_Achr4G24920_001, GSMUA_Achr9G08470_001, GSMUA_Achr1G03780_001, GSMUA_Achr2G13360_001, GSMUA_Achr10G09460_001, GSMUA_Achr10G21630_001, GSMUA_Achr4G10800_001, GSMUA_Achr1G07360_001, GSMUA_Achr8G00610_001, GSMUA_Achr5G09610_001, GSMUA_Achr7G26130_001,
GSMUA_Achr10G28670_001, GSMUA_Achr10G26420_001, GSMUA_Achr6G01440_001, GSMUA_Achr6G31750_001, GSMUA_Achr8G33990_001, GSMUA_Achr10G30670_001, GSMUA_Achr6G00690_001, GSMUA_Achr6G05610_001, GSMUA_Achr5G11000_001, GSMUA_Achr7G25330_001, GSMUA_Achr11G05520_001, GSMUA_Achr4G19090_001, GSMUA_Achr9G25420_001, GSMUA_Achr5G24650_001, GSMUA_Achr9G26210_001, GSMUA_Achr11G15480_001, GSMUA_Achr6G09590_001, GSMUA_Achr7G17450_001, GSMUA_Achr8G16260_001, GSMUA_Achr1G26420_001, GSMUA_Achr8G05660_001, GSMUA_Achr3G27850_001, GSMUA_Achr8G07800_001, GSMUA_Achr1G18490_001, GSMUA_Achr6G31240_001,
GSMUA_Achr9G21170_001, GSMUA_Achr10G09420_001, GSMUA_Achr6G09030_001, GSMUA_Achr11G14160_001, GSMUA_AchrUn_randomG16720_001, GSMUA_Achr7G18030_001, GSMUA_Achr9G23230_001, GSMUA_Achr10G12690_001, GSMUA_Achr9G22560_001, GSMUA_Achr6G19410_001, GSMUA_Achr4G04630_001, GSMUA_Achr3G01920_001, GSMUA_Achr10G18070_001, GSMUA_Achr2G09580_001, GSMUA_Achr5G29000_001, GSMUA_Achr3G19430_001, GSMUA_Achr11G18540_001, GSMUA_Achr1G21590_001, GSMUA_Achr5G24110_001, GSMUA_Achr5G12740_001, GSMUA_Achr1G14490_001, GSMUA_Achr11G10760_001, GSMUA_Achr6G16610_001, GSMUA_Achr3G14740_001, GSMUA_Achr6G26760_001,
GSMUA_Achr1G00530_001, GSMUA_Achr9G07450_001, GSMUA_Achr9G03750_001, GSMUA_AchrUn_randomG06010_001, GSMUA_Achr6G01960_001, GSMUA_Achr2G18350_001, GSMUA_Achr9G30560_001, GSMUA_Achr11G10880_001, GSMUA_Achr6G01780_001, GSMUA_Achr9G10430_001, GSMUA_Achr7G21360_001, GSMUA_Achr2G21770_001, GSMUA_Achr10G09870_001, GSMUA_Achr6G19630_001, GSMUA_Achr6G12620_001, GSMUA_Achr9G26910_001, GSMUA_Achr9G26410_001, GSMUA_Achr2G04030_001, GSMUA_Achr8G19410_001, GSMUA_Achr9G12830_001, GSMUA_Achr10G16060_001, GSMUA_Achr10G04830_001, GSMUA_Achr2G12300_001, GSMUA_Achr2G06600_001, GSMUA_Achr2G10570_001,
GSMUA_Achr9G11280_001, GSMUA_Achr8G30790_001, GSMUA_Achr4G05720_001, GSMUA_Achr1G24400_001, GSMUA_Achr1G18440_001, GSMUA_AchrUn_randomG16580_001, GSMUA_Achr8G04280_001, GSMUA_Achr9G19190_001, GSMUA_Achr6G11480_001, GSMUA_Achr9G06270_001, GSMUA_Achr8G17690_001, GSMUA_Achr3G32130_001, GSMUA_Achr9G28410_001, GSMUA_Achr3G20380_001, GSMUA_Achr2G15320_001, GSMUA_Achr9G21870_001, GSMUA_Achr6G08100_001, GSMUA_Achr7G21770_001, GSMUA_Achr1G17680_001, GSMUA_Achr9G15000_001, GSMUA_Achr6G05690_001, GSMUA_Achr9G17270_001, GSMUA_Achr4G32370_001, GSMUA_Achr1G12430_001, GSMUA_Achr10G21570_001,
GSMUA_Achr7G03220_001, GSMUA_Achr1G03110_001, GSMUA_Achr8G22640_001, GSMUA_Achr9G19600_001, GSMUA_Achr1G27390_001, GSMUA_AchrUn_randomG19730_001, GSMUA_Achr10G08300_001, GSMUA_Achr2G14000_001, GSMUA_Achr8G29660_001, GSMUA_Achr2G07590_001, GSMUA_AchrUn_randomG26940_001, GSMUA_Achr5G09020_001, GSMUA_Achr7G12170_001, GSMUA_Achr2G22740_001, GSMUA_Achr3G31560_001, GSMUA_Achr5G06090_001, GSMUA_Achr1G19270_001, GSMUA_Achr9G00590_001, GSMUA_Achr8G26320_001, GSMUA_Achr11G20720_001, GSMUA_Achr10G11990_001, GSMUA_Achr6G18780_001, GSMUA_Achr1G01750_001, GSMUA_Achr10G14460_001, GSMUA_Achr6G06860_001,
GSMUA_Achr3G11580_001, GSMUA_Achr9G04390_001, GSMUA_Achr3G06720_001, GSMUA_Achr10G18110_001, GSMUA_Achr4G29320_001, GSMUA_Achr10G08210_001, GSMUA_Achr6G05760_001, GSMUA_Achr8G13970_001, GSMUA_Achr7G15680_001, GSMUA_Achr3G29850_001, GSMUA_Achr7G02610_001, GSMUA_Achr9G09500_001, GSMUA_Achr4G15090_001, GSMUA_Achr5G05990_001, GSMUA_Achr5G17190_001, GSMUA_Achr11G25290_001, GSMUA_Achr5G21030_001, GSMUA_Achr4G18460_001, GSMUA_Achr4G21160_001, GSMUA_Achr2G17150_001, GSMUA_Achr9G14390_001, GSMUA_Achr4G20460_001, GSMUA_Achr5G27500_001, GSMUA_AchrUn_randomG12250_001, GSMUA_Achr2G09980_001,
GSMUA_Achr5G19870_001, GSMUA_Achr9G28400_001, GSMUA_Achr8G33780_001, GSMUA_Achr10G07810_001, GSMUA_Achr9G03180_001, GSMUA_AchrUn_randomG04310_001, GSMUA_Achr4G21050_001, GSMUA_Achr7G26150_001, GSMUA_Achr10G15280_001, GSMUA_Achr1G07750_001, GSMUA_Achr11G01910_001, GSMUA_Achr3G30030_001, GSMUA_Achr4G33400_001, GSMUA_Achr4G21000_001, GSMUA_Achr10G28280_001, GSMUA_Achr7G08900_001, GSMUA_Achr4G24300_001, GSMUA_Achr4G25780_001, GSMUA_Achr8G33880_001, GSMUA_Achr3G16080_001, GSMUA_Achr11G11080_001, GSMUA_Achr8G19310_001, GSMUA_Achr11G08810_001, GSMUA_Achr7G09330_001, GSMUA_Achr11G09920_001,
GSMUA_Achr3G25560_001, GSMUA_Achr6G12180_001, GSMUA_Achr3G10440_001, GSMUA_Achr5G16500_001, GSMUA_Achr5G13310_001, GSMUA_Achr10G23180_001, GSMUA_Achr6G11220_001, GSMUA_Achr6G12370_001, GSMUA_Achr4G06430_001, GSMUA_Achr3G25030_001, GSMUA_Achr3G29110_001, GSMUA_Achr2G09350_001, GSMUA_Achr1G14430_001, GSMUA_Achr5G18560_001, GSMUA_Achr6G21480_001, GSMUA_Achr11G22450_001, GSMUA_AchrUn_randomG05950_001, GSMUA_Achr8G02160_001, GSMUA_Achr2G03160_001, GSMUA_Achr5G10320_001, GSMUA_Achr2G22680_001, GSMUA_Achr3G06660_001, GSMUA_Achr7G17800_001, GSMUA_Achr8G11040_001, GSMUA_Achr7G27470_001,
GSMUA_Achr6G27750_001, GSMUA_AchrUn_randomG13500_001, GSMUA_Achr3G13290_001, GSMUA_Achr5G11330_001, GSMUA_Achr4G14980_001, GSMUA_Achr9G09530_001, GSMUA_Achr3G06020_001, GSMUA_AchrUn_randomG27030_001, GSMUA_Achr6G15760_001, GSMUA_Achr8G27670_001, GSMUA_Achr1G13240_001, GSMUA_Achr1G15720_001, GSMUA_Achr7G07850_001, GSMUA_AchrUn_randomG22590_001, GSMUA_Achr4G28510_001, GSMUA_Achr10G09300_001, GSMUA_Achr1G05120_001, GSMUA_Achr8G24540_001, GSMUA_Achr4G26570_001, GSMUA_Achr8G05880_001, GSMUA_Achr5G00350_001, GSMUA_Achr10G10200_001, GSMUA_Achr6G16050_001, GSMUA_Achr6G02670_001, GSMUA_Achr5G05210_001,
GSMUA_Achr8G31810_001, GSMUA_Achr10G03070_001, GSMUA_Achr10G05400_001, GSMUA_Achr8G10910_001, GSMUA_Achr7G18720_001, GSMUA_Achr9G14000_001, GSMUA_Achr6G14830_001, GSMUA_Achr3G20150_001, GSMUA_Achr6G24730_001, GSMUA_Achr10G25190_001, GSMUA_Achr10G13770_001, GSMUA_Achr5G05850_001, GSMUA_Achr9G14960_001, GSMUA_Achr5G20480_001, GSMUA_Achr3G16030_001, GSMUA_Achr4G11470_001, GSMUA_Achr9G03820_001, GSMUA_Achr11G04820_001, GSMUA_Achr10G21230_001, GSMUA_Achr3G17930_001, GSMUA_AchrUn_randomG06910_001, GSMUA_Achr9G25090_001, GSMUA_Achr7G04130_001, GSMUA_Achr1G10890_001, GSMUA_Achr1G15040_001,
GSMUA_Achr8G03580_001, GSMUA_Achr11G04990_001, GSMUA_Achr9G14090_001, GSMUA_Achr10G12770_001, GSMUA_Achr7G19120_001, GSMUA_Achr1G05360_001, GSMUA_Achr3G21160_001, GSMUA_Achr11G22160_001, GSMUA_Achr7G08210_001, GSMUA_Achr1G05460_001, GSMUA_Achr10G02230_001, GSMUA_Achr3G15430_001, GSMUA_Achr6G30840_001, GSMUA_Achr9G00210_001, GSMUA_Achr5G03990_001, GSMUA_Achr4G23010_001, GSMUA_Achr8G32620_001, GSMUA_Achr10G13280_001, GSMUA_Achr8G05380_001, GSMUA_Achr11G01410_001, GSMUA_Achr8G03430_001, GSMUA_Achr7G20750_001, GSMUA_Achr2G20240_001, GSMUA_Achr9G27160_001, GSMUA_Achr8G08800_001,
GSMUA_Achr8G24700_001, GSMUA_Achr1G13660_001, GSMUA_Achr7G03340_001, GSMUA_Achr4G10790_001, GSMUA_Achr6G33830_001, GSMUA_Achr1G18730_001, GSMUA_Achr2G17140_001, GSMUA_Achr11G24990_001, GSMUA_Achr11G13860_001, GSMUA_Achr3G18900_001, GSMUA_Achr3G28090_001, GSMUA_Achr8G13280_001, GSMUA_AchrUn_randomG00760_001, GSMUA_Achr8G25370_001, GSMUA_Achr2G00210_001, GSMUA_Achr9G09930_001, GSMUA_Achr6G08820_001, GSMUA_Achr2G10580_001, GSMUA_Achr11G02260_001, GSMUA_Achr11G03020_001, GSMUA_Achr5G02200_001, GSMUA_Achr10G21240_001, GSMUA_Achr2G20750_001, GSMUA_Achr4G05870_001, GSMUA_Achr3G21120_001,
GSMUA_Achr6G05970_001, GSMUA_Achr5G07350_001, GSMUA_Achr6G05840_001, GSMUA_Achr4G15760_001, GSMUA_Achr11G01370_001, GSMUA_Achr8G17602_001, GSMUA_AchrUn_randomG10540_001, GSMUA_Achr1G05170_001, GSMUA_Achr2G00020_001, GSMUA_AchrUn_randomG18750_001, GSMUA_Achr4G08430_001, GSMUA_AchrUn_randomG12040_001, GSMUA_Achr3G16550_001, GSMUA_AchrUn_randomG18910_001, GSMUA_Achr11G19030_001, GSMUA_Achr8G27650_001, GSMUA_Achr6G05140_001, GSMUA_Achr3G29520_001, GSMUA_Achr8G30860_001, GSMUA_Achr1G18940_001, GSMUA_Achr6G07190_001, GSMUA_Achr7G17560_001, GSMUA_Achr3G01500_001, GSMUA_Achr9G06540_001, GSMUA_AchrUn_randomG14910_001,
GSMUA_Achr4G32960_001, GSMUA_Achr4G19280_001, GSMUA_Achr3G18290_001, GSMUA_Achr10G11370_001, GSMUA_Achr5G14320_001, GSMUA_Achr7G05980_001, GSMUA_Achr7G05680_001, GSMUA_Achr4G12060_001, GSMUA_Achr5G06130_001, GSMUA_Achr9G07310_001, GSMUA_Achr3G17170_001, GSMUA_Achr9G13880_001, GSMUA_Achr6G17850_001, GSMUA_Achr1G15490_001, GSMUA_Achr11G13260_001, GSMUA_AchrUn_randomG11100_001, GSMUA_Achr5G20900_001, GSMUA_AchrUn_randomG11620_001, GSMUA_Achr9G02580_001, GSMUA_Achr11G15630_001, GSMUA_Achr7G05830_001, GSMUA_Achr2G05320_001, GSMUA_AchrUn_randomG25140_001, GSMUA_Achr5G03210_001, GSMUA_Achr11G09470_001,
GSMUA_Achr11G22170_001, GSMUA_Achr10G30420_001, GSMUA_Achr4G01370_001, GSMUA_Achr4G12920_001, GSMUA_Achr6G15313_001, GSMUA_Achr1G25630_001, GSMUA_Achr8G19360_001, GSMUA_Achr7G16300_001, GSMUA_Achr9G17660_001, GSMUA_Achr7G03430_001, GSMUA_Achr11G06950_001, GSMUA_Achr8G02650_001, GSMUA_Achr1G19170_001, GSMUA_Achr8G31680_001, GSMUA_Achr5G22320_001, GSMUA_Achr7G05410_001, GSMUA_Achr9G16000_001, GSMUA_Achr6G24810_001, GSMUA_Achr5G01300_001, GSMUA_Achr7G07360_001, GSMUA_Achr1G09400_001, GSMUA_Achr9G30020_001, GSMUA_Achr3G18830_001, GSMUA_Achr6G26840_001, GSMUA_Achr10G26610_001
